Oxidative phosphorylation in Diacronema lutheri

Class: Energy metabolism. Proteins placed by automatic annotation (unreviewed entries).

Member: cytochrome-c oxidase (EC 7.1.1.9). Genes: coxI (O99478)
  4 Fe(II)-[cytochrome c] + O2 + 8 H(+)(in) = 4 Fe(III)-[cytochrome c] + 2 H2O + 4 H(+)(out) [RHEA:11436]
